# Carbon fixation in photosynthetic organisms - Natronosalvus halobius
KEGG pathway halv00710
Organism: Natronosalvus halobius (Prokaryotes > Archaea > Methanobacteriota > Natronosalvus)
Derived from the reference map by orthology, which does not show that the pathway is active here.
Class: Metabolism > Energy metabolism

## CAM (Crassulacean acid metabolism), dark (module M00168, complete in this genome)
1. Phosphoenolpyruvate + CO2 => Oxaloacetate. Orthophosphate + Oxaloacetate <=> H2O + Phosphoenolpyruvate + CO2 (R00345, EC 4.1.1.31). Catalysed by phosphoenolpyruvate carboxylase: ppc (NGM15_03235).
2. Oxaloacetate => (S)-Malate. (S)-Malate + NAD+ <=> Oxaloacetate + NADH + H+ (R00342, EC 1.1.1.37). Catalysed by malate dehydrogenase: mdh (NGM15_14710).

## Further reactions
- 3-Phospho-D-glycerate => 3-Phospho-D-glyceroyl phosphate. ATP + 3-Phospho-D-glycerate <=> ADP + 3-Phospho-D-glyceroyl phosphate (R01512, EC 2.7.2.3). Catalysed by phosphoglycerate kinase: NGM15_14685.
- 3-Phospho-D-glyceroyl phosphate => D-Glyceraldehyde 3-phosphate. D-Glyceraldehyde 3-phosphate + Orthophosphate + NAD+ <=> 3-Phospho-D-glyceroyl phosphate + NADH + H+ (R01061, EC 1.2.1.12, 1.2.1.59). Catalysed by glyceraldehyde 3-phosphate dehydrogenase (phosphorylating): gap (NGM15_14680); glyceraldehyde-3-phosphate dehydrogenase (NAD(P)+) (phosphorylating): NGM15_14675.
- 3-Phospho-D-glyceroyl phosphate => D-Glyceraldehyde 3-phosphate. D-Glyceraldehyde 3-phosphate + Orthophosphate + NADP+ <=> 3-Phospho-D-glyceroyl phosphate + NADPH + H+ (R01063, EC 1.2.1.59). Catalysed by glyceraldehyde-3-phosphate dehydrogenase (NAD(P)+) (phosphorylating): NGM15_14675.
- D-Glyceraldehyde 3-phosphate <=> Glycerone phosphate (R01015, EC 5.3.1.1). Catalysed by triosephosphate isomerase (TIM): tpiA (NGM15_05605).
- D-Glyceraldehyde 3-phosphate + Glycerone phosphate => D-Fructose 1,6-bisphosphate. D-Fructose 1,6-bisphosphate <=> Glycerone phosphate + D-Glyceraldehyde 3-phosphate (R01068, EC 4.1.2.13). Catalysed by fructose-bisphosphate aldolase, class I: NGM15_09720.
- D-Fructose 1,6-bisphosphate => D-Fructose 6-phosphate. D-Fructose 1,6-bisphosphate + H2O <=> D-Fructose 6-phosphate + Orthophosphate (R00762, EC 3.1.3.11). Catalysed by fructose-1,6-bisphosphatase I: NGM15_09725.
- D-Erythrose 4-phosphate + Glycerone phosphate => Sedoheptulose 1,7-bisphosphate. Sedoheptulose 1,7-bisphosphate <=> Glycerone phosphate + D-Erythrose 4-phosphate (R01829, EC 4.1.2.13). Catalysed by fructose-bisphosphate aldolase, class I: NGM15_09720.
- D-Ribose 5-phosphate <=> D-Ribulose 5-phosphate (R01056, EC 5.3.1.6). Catalysed by ribose 5-phosphate isomerase A: rpiA (NGM15_12685).
- Oxaloacetate => Phosphoenolpyruvate. ATP + Oxaloacetate <=> ADP + Phosphoenolpyruvate + CO2 (R00341, EC 4.1.1.49). Catalysed by phosphoenolpyruvate carboxykinase (ATP): NGM15_03140.
- (S)-Malate <=> Pyruvate + CO2. (S)-Malate + NADP+ <=> Pyruvate + CO2 + NADPH + H+ (R00216, EC 1.1.1.40). Catalysed by malate dehydrogenase (oxaloacetate-decarboxylating)(NADP+): NGM15_02360.

## Modules complete in this genome
- CAM (Crassulacean acid metabolism), dark (M00168)
